Gluconeogenesis in Zhouia amylolytica AD3

Class: Carbohydrate biosynthesis. Proteins placed by automatic annotation (unreviewed entries).

Member: pyruvate, water dikinase (EC 2.7.9.2). Genes: P278_05470 (W2UR99)
  pyruvate + ATP + H2O = phosphoenolpyruvate + AMP + phosphate + 2 H(+) [RHEA:11364]
Member: glucose-6-phosphate isomerase (EC 5.3.1.9). Genes: pgi (P278_24040, W2ULY6)
  alpha-D-glucose 6-phosphate = beta-D-fructose 6-phosphate [RHEA:11816]
Member: triose-phosphate isomerase (EC 5.3.1.1). Genes: tpiA (P278_21010, W2ULP9)
  D-glyceraldehyde 3-phosphate = dihydroxyacetone phosphate [RHEA:18585]
Member: phosphoenolpyruvate carboxykinase (ATP) (EC 4.1.1.49). Genes: pckA (P278_25170, W2UKQ3)
  oxaloacetate + ATP = phosphoenolpyruvate + ADP + CO2 [RHEA:18617]
